A KEGG organism pathway
Organism: Pseudomonas cimarronensis MAC6 (Prokaryotes > Bacteria > other Gammaproteobacteria > Pseudomonadales)
Derived from the reference map by orthology, which does not show that the pathway is active here.
Only part of this genome's gene assignments is listed here.

Reactions:
* Acetyl-CoA => Malonyl-CoA. ATP + Acetyl-CoA + HCO3- <=> ADP + Orthophosphate + Malonyl-CoA (R00742, EC 6.4.1.2). Catalysed by acetyl-CoA carboxylase carboxyl transferase subunit beta: accD (ACOCLD_15480).
* Acetoacetyl-CoA => Acetyl-CoA. 2 Acetyl-CoA <=> CoA + Acetoacetyl-CoA (R00238, EC 2.3.1.9). Catalysed by acetyl-CoA C-acetyltransferase: ACOCLD_07065.
* Phosphoenolpyruvate => Oxaloacetate. Orthophosphate + Oxaloacetate <=> H2O + Phosphoenolpyruvate + CO2 (R00345, EC 4.1.1.31). Catalysed by phosphoenolpyruvate carboxylase: ppc (ACOCLD_08100).
* Succinate => Succinyl-CoA. ATP + Succinate + CoA <=> ADP + Orthophosphate + Succinyl-CoA (R00405, EC 6.2.1.5). Catalysed by succinyl-CoA synthetase alpha subunit: sucD (ACOCLD_12130); succinyl-CoA synthetase beta subunit: sucC (ACOCLD_12125).
* 2-Oxoglutarate => Isocitrate. Isocitrate + NADP+ <=> 2-Oxoglutarate + CO2 + NADPH + H+ (R00267, EC 1.1.1.42). Catalysed by isocitrate dehydrogenase: icd (ACOCLD_13020).
* Isocitrate => cis-Aconitate. Isocitrate <=> cis-Aconitate + H2O (R01900, EC 4.2.1.3). Catalysed by aconitate hydratase 2 / 2-methylisocitrate dehydratase: acnB (ACOCLD_13995).
* cis-Aconitate => Citrate. Citrate <=> cis-Aconitate + H2O (R01325, EC 4.2.1.3). Catalysed by aconitate hydratase 2 / 2-methylisocitrate dehydratase: acnB.
* 10-Formyltetrahydrofolate => 5,10-Methenyltetrahydrofolate. 5,10-Methenyltetrahydrofolate + H2O <=> 10-Formyltetrahydrofolate + H+ (R01655, EC 3.5.4.9). Catalysed by methylenetetrahydrofolate dehydrogenase (NADP+) / methenyltetrahydrofolate cyclohydrolase: folD (ACOCLD_13915).
* 5,10-Methenyltetrahydrofolate => 5,10-Methylenetetrahydrofolate. 5,10-Methylenetetrahydrofolate + NADP+ <=> 5,10-Methenyltetrahydrofolate + NADPH (R01220, EC 1.5.1.5). Catalysed by methylenetetrahydrofolate dehydrogenase (NADP+) / methenyltetrahydrofolate cyclohydrolase: folD.
* Acetyl-CoA <=> Acetyl phosphate. Acetyl-CoA + Orthophosphate <=> CoA + Acetyl phosphate (R00230, EC 2.3.1.8). Catalysed by phosphate acetyltransferase: pta (ACOCLD_07140).
* Acetate => Acetyl-CoA. ATP + Acetate + CoA <=> AMP + Diphosphate + Acetyl-CoA (R00235, EC 6.2.1.1). Catalysed by acetyl-CoA synthetase: acs (ACOCLD_13385), acs (ACOCLD_17670).

Name of this pathway: Carbon fixation pathways in prokaryotes - Pseudomonas cimarronensis MAC6
KEGG pathway pcim00720
Class: Metabolism > Energy metabolism

Modules complete in this genome:
* Phosphate acetyltransferase-acetate kinase pathway, acetyl-CoA => acetate (M00579)
